Coenzyme A biosynthesis in Aerococcus urinaehominis

Class: Cofactor biosynthesis. Proteins placed by automatic annotation (unreviewed entries).

Sub-pathway: CoA from (R)-pantothenate
Step 1 of 5: pantothenate kinase (EC 2.7.1.33). Genes: coaA (AWM75_07305, A0A0X8FM16)
  (R)-pantothenate + ATP = (R)-4'-phosphopantothenate + ADP + H(+) [RHEA:16373]
Step 3 of 5: phosphopantothenoylcysteine decarboxylase (EC 4.1.1.36); phosphopantothenate--cysteine ligase (CTP) (EC 6.3.2.5). Genes: coaBC (AWM75_02945, A0A0X8FKK1)
  N-[(R)-4-phosphopantothenoyl]-L-cysteine + H(+) = (R)-4'-phosphopantetheine + CO2 [RHEA:16793]
  (R)-4'-phosphopantothenate + L-cysteine + CTP = N-[(R)-4-phosphopantothenoyl]-L-cysteine + CMP + diphosphate + H(+) [RHEA:19397]
Step 4 of 5: pantetheine-phosphate adenylyltransferase (EC 2.7.7.3). Genes: coaD (AWM75_02850, A0A0X8FMM4)
  (R)-4'-phosphopantetheine + ATP + H(+) = 3'-dephospho-CoA + diphosphate [RHEA:19801]
Step 5 of 5: dephospho-CoA kinase (EC 2.7.1.24). Genes: coaE (AWM75_06270, A0A120IAZ9)
  3'-dephospho-CoA + ATP = ADP + CoA + H(+) [RHEA:18245]
